# AHYPO_000797 targets

Organism: Amaranthus hypochondriacus
Source: PlantRegMap
Method: promoter scan with the factor's binding motif, no further support

Genes with the motif in their promoter (433):
AHYPO_001276, AHYPO_011802, AHYPO_012693, AHYPO_009146, AHYPO_019411, AHYPO_017101, AHYPO_003093, AHYPO_007861, AHYPO_009303, AHYPO_010259, AHYPO_018983, AHYPO_007155, AHYPO_008012, AHYPO_006041, AHYPO_014374, AHYPO_001793, AHYPO_007934, AHYPO_022428, AHYPO_016644, AHYPO_006333, AHYPO_006293, AHYPO_006349, AHYPO_013769, AHYPO_010664, AHYPO_004493,
AHYPO_007562, AHYPO_007647, AHYPO_011891, AHYPO_002830, AHYPO_021009, AHYPO_007081, AHYPO_006653, AHYPO_020472, AHYPO_016486, AHYPO_005495, AHYPO_009398, AHYPO_013145, AHYPO_014219, AHYPO_005040, AHYPO_009005, AHYPO_015769, AHYPO_000336, AHYPO_004020, AHYPO_010193, AHYPO_021259, AHYPO_007026, AHYPO_002101, AHYPO_015285, AHYPO_012655, AHYPO_017623,
AHYPO_013707, AHYPO_015745, AHYPO_022309, AHYPO_014290, AHYPO_011628, AHYPO_013450, AHYPO_006569, AHYPO_023001, AHYPO_019159, AHYPO_008940, AHYPO_006735, AHYPO_015411, AHYPO_009202, AHYPO_018370, AHYPO_019300, AHYPO_003588, AHYPO_005429, AHYPO_003156, AHYPO_012564, AHYPO_009678, AHYPO_018496, AHYPO_003981, AHYPO_008163, AHYPO_014933, AHYPO_017422,
AHYPO_021789, AHYPO_013965, AHYPO_019123, AHYPO_014458, AHYPO_006480, AHYPO_008182, AHYPO_016832, AHYPO_021788, AHYPO_002605, AHYPO_013697, AHYPO_014943, AHYPO_016126, AHYPO_001698, AHYPO_018039, AHYPO_005294, AHYPO_005825, AHYPO_008501, AHYPO_005950, AHYPO_003846, AHYPO_013805, AHYPO_016424, AHYPO_021601, AHYPO_012453, AHYPO_003276, AHYPO_019588,
AHYPO_007185, AHYPO_005117, AHYPO_022040, AHYPO_013952, AHYPO_000577, AHYPO_001675, AHYPO_014532, AHYPO_016809, AHYPO_017098, AHYPO_018422, AHYPO_018181, AHYPO_021229, AHYPO_022388, AHYPO_009348, AHYPO_017093, AHYPO_020530, AHYPO_009878, AHYPO_001980, AHYPO_016251, AHYPO_015286, AHYPO_015500, AHYPO_002421, AHYPO_012068, AHYPO_012553, AHYPO_005047,
AHYPO_022589, AHYPO_022366, AHYPO_015764, AHYPO_022470, AHYPO_006102, AHYPO_005037, AHYPO_016184, AHYPO_014115, AHYPO_008618, AHYPO_022241, AHYPO_020830, AHYPO_021057, AHYPO_020979, AHYPO_021609, AHYPO_010151, AHYPO_020352, AHYPO_014514, AHYPO_020443, AHYPO_009764, AHYPO_000867, AHYPO_014490, AHYPO_001327, AHYPO_001627, AHYPO_007282, AHYPO_007963,
AHYPO_011340, AHYPO_012230, AHYPO_001413, AHYPO_000445, AHYPO_020761, AHYPO_001440, AHYPO_009499, AHYPO_021950, AHYPO_014892, AHYPO_019293, AHYPO_003484, AHYPO_021846, AHYPO_000647, AHYPO_018131, AHYPO_015137, AHYPO_012008, AHYPO_011287, AHYPO_018468, AHYPO_003210, AHYPO_018390, AHYPO_012010, AHYPO_001679, AHYPO_012351, AHYPO_016692, AHYPO_016787,
AHYPO_018339, AHYPO_000478, AHYPO_012783, AHYPO_019039, AHYPO_014839, AHYPO_007555, AHYPO_022980, AHYPO_005745, AHYPO_010645, AHYPO_010140, AHYPO_014659, AHYPO_006430, AHYPO_012786, AHYPO_004228, AHYPO_019450, AHYPO_021946, AHYPO_001628, AHYPO_020568, AHYPO_001965, AHYPO_000826, AHYPO_009395, AHYPO_015086, AHYPO_014684, AHYPO_013570, AHYPO_001954,
AHYPO_003209, AHYPO_021190, AHYPO_015530, AHYPO_007936, AHYPO_021675, AHYPO_013366, AHYPO_001632, AHYPO_004065, AHYPO_005030, AHYPO_006420, AHYPO_016036, AHYPO_006658, AHYPO_021553, AHYPO_015894, AHYPO_022096, AHYPO_017521, AHYPO_001137, AHYPO_013717, AHYPO_002090, AHYPO_011455, AHYPO_021253, AHYPO_015792, AHYPO_005215, AHYPO_007288, AHYPO_019751,
AHYPO_016771, AHYPO_014070, AHYPO_006888, AHYPO_006506, AHYPO_004688, AHYPO_017983, AHYPO_006660, AHYPO_007900, AHYPO_022239, AHYPO_010161, AHYPO_016275, AHYPO_022612, AHYPO_013976, AHYPO_009902, AHYPO_005058, AHYPO_016044, AHYPO_017726, AHYPO_003327, AHYPO_008316, AHYPO_021060, AHYPO_013688, AHYPO_006061, AHYPO_005653, AHYPO_015959, AHYPO_018302,
AHYPO_005115, AHYPO_003357, AHYPO_015141, AHYPO_019813, AHYPO_007446, AHYPO_000306, AHYPO_000980, AHYPO_003278, AHYPO_013939, AHYPO_016203, AHYPO_004315, AHYPO_001141, AHYPO_000756, AHYPO_018973, AHYPO_012531, AHYPO_007561, AHYPO_002250, AHYPO_015438, AHYPO_002443, AHYPO_000572, AHYPO_013263, AHYPO_012123, AHYPO_003279, AHYPO_000943, AHYPO_004260,
AHYPO_017472, AHYPO_016129, AHYPO_000907, AHYPO_007087, AHYPO_022819, AHYPO_022166, AHYPO_009161, AHYPO_018172, AHYPO_000987, AHYPO_006959, AHYPO_001139, AHYPO_016515, AHYPO_015200, AHYPO_021750, AHYPO_016805, AHYPO_011463, AHYPO_014312, AHYPO_009259, AHYPO_015396, AHYPO_001619, AHYPO_002306, AHYPO_002197, AHYPO_012891, AHYPO_022758, AHYPO_002848,
AHYPO_020009, AHYPO_015826, AHYPO_014282, AHYPO_019228, AHYPO_011949, AHYPO_005057, AHYPO_016877, AHYPO_015674, AHYPO_009075, AHYPO_010544, AHYPO_004274, AHYPO_010993, AHYPO_008169, AHYPO_011522, AHYPO_010708, AHYPO_019160, AHYPO_010950, AHYPO_014494, AHYPO_000181, AHYPO_018733, AHYPO_004208, AHYPO_020386, AHYPO_007502, AHYPO_005689, AHYPO_014389,
AHYPO_002196, AHYPO_011505, AHYPO_014935, AHYPO_009311, AHYPO_018308, AHYPO_010141, AHYPO_014784, AHYPO_000972, AHYPO_014236, AHYPO_002278, AHYPO_005069, AHYPO_016387, AHYPO_020390, AHYPO_013587, AHYPO_022116, AHYPO_009203, AHYPO_006578, AHYPO_010002, AHYPO_004768, AHYPO_018863, AHYPO_014026, AHYPO_017959, AHYPO_001194, AHYPO_007912, AHYPO_009309,
AHYPO_005317, AHYPO_011311, AHYPO_010967, AHYPO_011005, AHYPO_006846, AHYPO_018927, AHYPO_001873, AHYPO_017674, AHYPO_017159, AHYPO_015699, AHYPO_011156, AHYPO_000263, AHYPO_015012, AHYPO_000048, AHYPO_014316, AHYPO_011160, AHYPO_019286, AHYPO_002027, AHYPO_020679, AHYPO_012170, AHYPO_005221, AHYPO_021653, AHYPO_008216, AHYPO_020660, AHYPO_004137,
AHYPO_008314, AHYPO_015561, AHYPO_015759, AHYPO_011918, AHYPO_000640, AHYPO_022287, AHYPO_012959, AHYPO_013840, AHYPO_001621, AHYPO_018255, AHYPO_019175, AHYPO_000092, AHYPO_014939, AHYPO_015136, AHYPO_005077, AHYPO_008981, AHYPO_021430, AHYPO_010784, AHYPO_009998, AHYPO_008490, AHYPO_019433, AHYPO_021160, AHYPO_002393, AHYPO_018967, AHYPO_001171,
AHYPO_009924, AHYPO_000409, AHYPO_015116, AHYPO_010330, AHYPO_018596, AHYPO_014522, AHYPO_009628, AHYPO_021808, AHYPO_009930, AHYPO_001084, AHYPO_014526, AHYPO_011361, AHYPO_015328, AHYPO_007537, AHYPO_001337, AHYPO_001359, AHYPO_015122, AHYPO_006278, AHYPO_003650, AHYPO_007385, AHYPO_021178, AHYPO_009895, AHYPO_010707, AHYPO_021080, AHYPO_007503,
AHYPO_011704, AHYPO_021630, AHYPO_015371, AHYPO_019704, AHYPO_018086, AHYPO_012899, AHYPO_022193, AHYPO_005642
